Coenzyme F420 biosynthesis in Streptacidiphilus pinicola

Class: Cofactor biosynthesis. Proteins placed by automatic annotation (unreviewed entries).

Member: phosphoenolpyruvate guanylyltransferase (EC 2.7.7.105). Genes: cofC (DN069_25655, A0A2X0K0I7)
  phosphoenolpyruvate + GTP + H(+) = enolpyruvoyl-2-diphospho-5'-guanosine + diphosphate [RHEA:30519]
